# Mannose type O-glycan biosynthesis - Magallana angulata (Portugese oyster)
KEGG pathway canu00515
Organism: Magallana angulata (Portugese oyster) (Eukaryotes > Animals > other Protostomes > Mollusks)
Genes are placed on KEGG's reference pathway by orthology. The organism may not use every step.
Class: Metabolism > Glycan biosynthesis and metabolism

Biosynthesis of mammalian O-mannosyl glycans is initiated by the transfer of mannose from mannose-P-Dol to serine or threonine residue, followed by extensions with N-acetylglucosamine (GlcNAc) and galactose (Gal) to generate core M1, M2 and M3 glycans. Core M1 and M2 glycans can then be further attached by fucose residues, sialic acid terminals and sulfatded glucuroinc acid terminals. Core M3 glycan is involved in the synthesis of alpha-dystroglycan, a heavily glycosylated protein found in muscle and brain tissues. Core M3 glycan contains a tandem repeat of ribitol 5-phosphate (Rbo5P) and -alpha3-GlcA-beta3-Xyl- repeating structures. Defects of genes encoding core glycans and modified core M3 glycans are associated with various congenital diseases, such as muscular dystrophies caused by reduced O-mannosylation of alpha-dystroglycan in skeletal muscles.

O-glycan biosynthesis, mannose type (core M3) (module M00872, complete in this genome):
1) Dolichyl phosphate D-mannose + [Protein]-L-serine => (Man)1 (Ser/Thr)1. Dolichyl phosphate D-mannose + [Protein]-L-serine <=> Dolichyl phosphate + G13027 (R07620, EC 2.4.1.109). Catalysed by dolichyl-phosphate-mannose-protein mannosyltransferase: 128177466, 128193220.
2) (Man)1 (Ser/Thr)1 => (GlcNAc)1 (Man)1 (Ser/Thr)1. UDP-N-acetyl-D-glucosamine + G13027 <=> UDP + G13087 (R11407, EC 2.4.1.312). Catalysed by protein O-mannose beta-1,4-N-acetylglucosaminyltransferase: 128190486.
3) (GlcNAc)1 (Man)1 (Ser/Thr)1 => O-mannose core M3. G13087 + UDP-N-acetyl-D-galactosamine <=> O-mannose core M3 + UDP (R12292, EC 2.4.1.313). Catalysed by beta-1,3-N-acetylgalactosaminyltransferase 2: 128180828.
4) O-mannose core M3 => Phospho-core M3. O-mannose core M3 + ATP <=> Phospho-core M3 + ADP (R12293, EC 2.7.1.183). Catalysed by glycoprotein-mannosyl O6-kinase: 128179273, 128179332, 128179340, 128179403, 128179567, 128181641, 128181778, 128181924, 128182065, 128182296, 128182372, 128182407, 128182425, 128182451.
5) New starting compound: CTP + D-Ribitol 5-phosphate => CDP-ribitol. CTP + D-Ribitol 5-phosphate <=> Diphosphate + CDP-ribitol (R02921, EC 2.7.7.40). Catalysed by D-ribitol-5-phosphate cytidylyltransferase: 128176218.
6) CDP-ribitol + Phospho-core M3 => (GalNAc)1 (GlcNAc)1 (Man)1 (Rib-ol)1 (P)2 (Ser/Thr)1. Phospho-core M3 + CDP-ribitol <=> G13093 + CMP (R12294, EC 2.7.8.-). Catalysed by fukutin: 128166149.
7) (GalNAc)1 (GlcNAc)1 (Man)1 (Rib-ol)1 (P)2 (Ser/Thr)1 => (GalNAc)1 (GlcNAc)1 (Man)1 (Rib-ol)2 (P)3 (Ser/Thr)1. G13093 + CDP-ribitol <=> G13094 + CMP (R12295, EC 2.7.8.-). Catalysed by fukutin-related protein: 128178111.
8) (GalNAc)1 (GlcNAc)1 (Man)1 (Rib-ol)2 (P)3 (Ser/Thr)1 => (GalNAc)1 (GlcNAc)1 (Man)1 (Rib-ol)2 (Xyl)1 (P)3 (Ser/Thr)1. UDP-D-xylose + G13094 <=> UDP + G13095 (R12244, EC 2.4.2.61). Catalysed by alpha-dystroglycan beta1,4-xylosyltransferase: 128159850, 128160148.
9) (GalNAc)1 (GlcNAc)1 (Man)1 (Rib-ol)2 (Xyl)1 (P)3 (Ser/Thr)1 => (GalNAc)1 (GlcA)1 (GlcNAc)1 (Man)1 (Rib-ol)2 (Xyl)1 (P)3 (Ser/Thr)1. G13095 + UDP-D-glucuronate <=> G13096 + UDP (R12296, EC 2.4.1.-). Catalysed by beta-1,4-glucuronyltransferase 1: 128177522.
10) (GalNAc)1 (GlcA)1 (GlcNAc)1 (Man)1 (Rib-ol)2 (Xyl)1 (P)3 (Ser/Thr)1 => (GalNAc)1 (GlcA)1 (GlcNAc)1 (Man)1 (Rib-ol)2 (Xyl)2 (P)3 (Ser/Thr)1. G13096 + UDP-D-xylose <=> G13097 + UDP (R12297, EC 2.4.2.-). Catalysed by glycosyltransferase-like protein LARGE: 128178514.
11) (GalNAc)1 (GlcA)1 (GlcNAc)1 (Man)1 (Rib-ol)2 (Xyl)2 (P)3 (Ser/Thr)1 => (GalNAc)1 (GlcA)2 (GlcNAc)1 (Man)1 (Rib-ol)2 (Xyl)2 (P)3 (Ser/Thr)1. G13097 + UDP-D-glucuronate <=> G13098 + UDP (R12298, EC 2.4.1.-). Catalysed by glycosyltransferase-like protein LARGE: 128178514.

Further reactions:
(Man)1 (Ser/Thr)1 => (GlcNAc)1 (Man)1 (Ser/Thr)1. UDP-N-acetyl-D-glucosamine + G13027 <=> UDP + G13026 (R07619, EC 2.4.1.-). Catalysed by beta-1,2-N-acetylglucosaminyltransferase: 128166051, 128166052, 128166053.

Other genes on the map:
128164749: beta-1,4-galactosyltransferase 4-like [K07966; EC 2.4.1.22, 2.4.1.90, 2.4.1.38, 2.4.1.-]
128167671: beta-1,4-galactosyltransferase 4-like isoform X1 [K07966; EC 2.4.1.22, 2.4.1.90, 2.4.1.38, 2.4.1.-]
128167711: beta-1,4-galactosyltransferase 4-like [K07966; EC 2.4.1.22, 2.4.1.90, 2.4.1.38, 2.4.1.-]
128183445: beta-1,4-N-acetylgalactosaminyltransferase bre-4-like [K07966; EC 2.4.1.22, 2.4.1.90, 2.4.1.38, 2.4.1.-]
128158707: beta-1,4-N-acetylgalactosaminyltransferase bre-4-like [K07966; EC 2.4.1.22, 2.4.1.90, 2.4.1.38, 2.4.1.-]
128164574: beta-1,4-N-acetylgalactosaminyltransferase bre-4-like isoform X1 [K07968; EC 2.4.1.90, 2.4.1.38, 2.4.1.-]
128192392: beta-1,4-galactosyltransferase 4-like [K07968; EC 2.4.1.90, 2.4.1.38, 2.4.1.-]
128180871: beta-1,4-N-acetylgalactosaminyltransferase bre-4-like [K07968; EC 2.4.1.90, 2.4.1.38, 2.4.1.-]
128181496: beta-1,4-N-acetylgalactosaminyltransferase bre-4-like [K07968; EC 2.4.1.90, 2.4.1.38, 2.4.1.-]
128167132: beta-1,4-galactosyltransferase 4-like isoform X1 [K07968; EC 2.4.1.90, 2.4.1.38, 2.4.1.-]
128168291: beta-1,4-N-acetylgalactosaminyltransferase bre-4-like isoform X1 [K07968; EC 2.4.1.90, 2.4.1.38, 2.4.1.-]
128184710: beta-1,4-N-acetylgalactosaminyltransferase bre-4-like isoform X1 [K07968; EC 2.4.1.90, 2.4.1.38, 2.4.1.-]
128181392: glycoprotein 3-alpha-L-fucosyltransferase A-like [K03663; EC 2.4.1.152]
128189582: alpha-(1,3)-fucosyltransferase 7-like [K07632; EC 2.4.1.-]

Modules complete in this genome:
O-glycan biosynthesis, mannose type (core M3) (M00872)
